Organism: Aquilegia oxysepala
Source: MapMan bin assignment (PLAZA 5.0)

Phytochrome photoreceptor (6):
Aqoxy4G00145, Aqoxy1G01855, Aqoxy5G02872, Aqoxy1G03796, Aqoxy1G04247, Aqoxy6G00418

PHY-A translocation regulator (1):
Aqoxy1G00900

Substrate adaptor module of CUL4-DDB1 ubiquitin ligase complex (4):
Aqoxy1G01620 Aqoxy1G02898 Aqoxy5G04129 Aqoxy7G00157

Substrate adaptor of phytochrome signalling SCF ubiquitin ligase (1):
Aqoxy2G02954

Substrate adaptor of phytochrome signalling SCF ubiquitin ligase (4):
Aqoxy1G01690, Aqoxy1G01694, Aqoxy5G03132, Aqoxy7G03123

Transcriptional regulator (3):
Aqoxy1G01549, Aqoxy2G02438, Aqoxy2G03834

Phytochrome-mediated agravitropism (1):
Aqoxy1G00730

MapMan bin: External stimuli response > light > red/far red light
Identifier: 26.1.1
Parent bin: External stimuli response > light
Child terms with annotated genes: External stimuli response > light > red/far red light > phytochrome photoreceptor (PHY) (6); External stimuli response > light > red/far red light > PHY-A translocation regulator (FHY1/FHL) (1); External stimuli response > light > red/far red light > substrate adaptor module of CUL4-DDB1 ubiquitin ligase complex (4); External stimuli response > light > red/far red light > substrate adaptor of  phytochrome signalling SCF ubiquitin ligase (EID1) (1); External stimuli response > light > red/far red light > substrate adaptor of phytochrome signalling SCF ubiquitin ligase (AFR) (4); External stimuli response > light > red/far red light > transcriptional regulator (PIF) (3); External stimuli response > light > red/far red light > phytochrome-mediated agravitropism (1)
